Protein biosynthesis > ribosome biogenesis > rRNA biosynthesis > ITS2 rRNA removal > pre-rRNA cleavage factor (LAS1)
Glycine max, MapMan bin assignment (MapMan store resource 533)

Identifier: 17.1.1.9.1
Parent bin: Protein biosynthesis > ribosome biogenesis > rRNA biosynthesis > ITS2 rRNA removal

Genes assigned to this bin (2):
- LOC100775513 (uncharacterized LOC100775513)
- LOC100818525 (uncharacterized LOC100818525)
